Toll Like Receptor TLR1:TLR2 Cascade

Organism: Dictyostelium discoideum
Source: Reactome R-DDI-168179; GO: toll-like receptor TLR1:TLR2 signaling pathway (GO:0038123)

Inferred computationally, by protein orthology, from the curated human pathway; names of forms and residue numbers follow that pathway's proteins.

PMID: 12975352

Parent pathway: Toll Like Receptor 2 (TLR2) Cascade
Child pathways:
- MyD88:MAL(TIRAP) cascade initiated on plasma membrane

Genes (sub-pathways included) (52): DDB_G0267744, DDB_G0267754, DDB_G0268444, DDB_G0271350, DDB_G0272098, DDB_G0272340, DDB_G0272348, DDB_G0272454, DDB_G0272602, DDB_G0272829, DDB_G0273199, DDB_G0273433, DDB_G0273435, DDB_G0274183, DDB_G0277243, DDB_G0277449, DDB_G0278133, DDB_G0278183, DDB_G0278635, DDB_G0279513, DDB_G0279745, DDB_G0280557, DDB_G0280643, DDB_G0280855, DDB_G0285149, DDB_G0285449, DDB_G0286465, DDB_G0288619, DDB_G0290883, DDB_G0290931, DDB_G0290965, DDB_G0290971, DDB_G0291023, DDB_G0292880, DDB_G0293202, dlrA, erkA, glkA, nek4, pho2a, pppA, psrA, ubqB, ubqD, ubqF, ubqG, ubqH, ubqI, ubqJ, ubqO, usp14, zfaA